Fatty acid beta-oxidation in Pocillopora damicornis

Class: Lipid metabolism. Proteins placed by automatic annotation (unreviewed entries).

Member: carnitine O-palmitoyltransferase (EC 2.3.1.21). Genes: pdam_00006628 (A0A3M6TKT8)
  (R)-carnitine + hexadecanoyl-CoA = O-hexadecanoyl-(R)-carnitine + CoA [RHEA:12661]
Member: enoyl-CoA hydratase (EC 4.2.1.17); long-chain-3-hydroxyacyl-CoA dehydrogenase (EC 1.1.1.211). Genes: pdam_00012738 (A0A3M6TTN7)
  a (3S)-3-hydroxyacyl-CoA = a (2E)-enoyl-CoA + H2O [RHEA:16105]
  a 4-saturated-(3S)-3-hydroxyacyl-CoA = a (3E)-enoyl-CoA + H2O [RHEA:20724]
  (3S)-hydroxyhexadecanoyl-CoA + NAD(+) = 3-oxohexadecanoyl-CoA + NADH + H(+) [RHEA:31159]
  (3S)-hydroxydecanoyl-CoA + NAD(+) = 3-oxodecanoyl-CoA + NADH + H(+) [RHEA:31187]
  (3S)-hydroxyhexadecanoyl-CoA = (2E)-hexadecenoyl-CoA + H2O [RHEA:31163]
  (3S)-hydroxyoctanoyl-CoA + NAD(+) = 3-oxooctanoyl-CoA + NADH + H(+) [RHEA:31195]
  (3S)-hydroxyoctanoyl-CoA = (2E)-octenoyl-CoA + H2O [RHEA:31199]
  (3S)-3-hydroxydodecanoyl-CoA = (2E)-dodecenoyl-CoA + H2O [RHEA:31075]
  (3S)-3-hydroxydodecanoyl-CoA + NAD(+) = 3-oxododecanoyl-CoA + NADH + H(+) [RHEA:31179]
  (3S)-hydroxytetradecanoyl-CoA + NAD(+) = 3-oxotetradecanoyl-CoA + NADH + H(+) [RHEA:31167]
  1'-[1,2-di-(9Z,12Z-octadecadienoyl)-sn-glycero-3-phospho]-3'-[1-(9Z,12Z-octadecadienoyl)-sn-glycero-3-phospho]-glycerol + hexadecanoyl-CoA = 1'-[1,2-di-(9Z,12Z-octadecadienoyl)-sn-glycero-3-phospho]-3'-[1-(9Z,12Z-octadecadienoyl)-2-hexadecanoyl-sn-glycero-3-phospho]-glycerol + CoA [RHEA:43680]
  1'-[1,2-di-(9Z,12Z-octadecadienoyl)-sn-glycero-3-phospho]-3'-[1-(9Z,12Z-octadecadienoyl)-sn-glycero-3-phospho]-glycerol + (9Z)-octadecenoyl-CoA = 1'-[1,2-di-(9Z,12Z-octadecadienoyl)-sn-glycero-3-phospho]-3'-[1-(9Z,12Z-octadecadienoyl)-2-(9Z-octadecenoyl)-sn-glycero-3-phospho]-glycerol + CoA [RHEA:43676]
  a long-chain (3S)-3-hydroxy fatty acyl-CoA + NAD(+) = a long-chain 3-oxo-fatty acyl-CoA + NADH + H(+) [RHEA:52656]
  1'-[1,2-di-(9Z,12Z-octadecadienoyl)-sn-glycero-3-phospho]-3'-[1-(9Z,12Z-octadecadienoyl)-sn-glycero-3-phospho]-glycerol + (9Z,12Z)-octadecadienoyl-CoA = 1',3'-bis-[1,2-di-(9Z,12Z-octadecadienoyl)-sn-glycero-3-phospho]-glycerol + CoA [RHEA:43672]
Member. Genes: pdam_00021211 (A0A3M6UT51), pdam_00006179 (A0A3M6UTN1)
  4,8-dimethylnonanoyl-CoA + (R)-carnitine = O-4,8-dimethylnonanoyl-(R)-carnitine + CoA [RHEA:44860]
Other members. Genes: pdam_00022383 (A0A3M6TIE6), pdam_00000403 (A0A3M6UJG1)
